Vancomycin resistance - Grimontia hollisae
KEGG pathway gho01502
Organism: Grimontia hollisae (Prokaryotes > Bacteria > other Gammaproteobacteria > Grimontia)
The steps and any description are KEGG's general ones. This genome's genes are matched to them by orthology.
Class: Human Diseases > Drug resistance: antimicrobial

Genes:
AL542_01975: D-alanine--D-alanine ligase [K01921; EC 6.3.2.4]
alr (AL542_11285): alanine racemase [K01775; EC 5.1.1.1]
murF (AL542_07480): UDP-N-acetylmuramoyl-tripeptide--D-alanyl-D-alanine ligase [K01929; EC 6.3.2.10]
AL542_07475: phospho-N-acetylmuramoyl-pentapeptide-transferase [K01000; EC 2.7.8.13]
murG (AL542_07460): undecaprenyldiphospho-muramoylpentapeptide beta-N-acetylglucosaminyltransferase [K02563; EC 2.4.1.227]
